NPHS1
Organism: Homo sapiens

Predicted complexes listed under this subunit:
NPHS1, PKD1L2, KIAA1191 [hu.MAP3]